One subsystem of AGORA2 Cellulomonas timonensis DSM 100699, a genome-scale metabolic model of Cellulomonas timonensis DSM 100699, version 2.01: 3 reactions and 5 genes.

1. Superoxide Dismutase, EC 1.15.1.1
   2 proton + 2 superoxide → Hydrogen peroxide + O2  (cytosol)
   Genes: BN3788_RS17825
   KEGG R00275; MetaNetX MNXR104498

2. hydrogen peroxide reductase (thioredoxin), EC 1.11.1.7
   Hydrogen peroxide + Reduced thioredoxin → 2 Water + Oxidized thioredoxin  (cytosol)
   Genes: BN3788_RS13440 or BN3788_RS00535
   MetaNetX MNXR84323

3. Hydrogen-Peroxide:Hydrogen-Peroxide Oxidoreductase Ec:1.11.1.6
   2 Hydrogen peroxide → 2 Water + O2  (cytosol)
   Genes: BN3788_RS02190 or BN3788_RS01915
   MetaNetX MNXR1045

Genes: BN3788_RS17825, BN3788_RS13440, BN3788_RS00535, BN3788_RS02190, BN3788_RS01915

Subsystem: ROS detoxification